Sulfate assimilation in Penicillium digitatum PHI26

Class: Sulfur metabolism. Proteins placed by automatic annotation (unreviewed entries).

Member: adenylyl-sulfate kinase (EC 2.7.1.25); sulfate adenylyltransferase (EC 2.7.7.4). Genes: MET3 (PDIG_19850, K9G5C2)
  adenosine 5'-phosphosulfate + ATP = 3'-phosphoadenylyl sulfate + ADP + H(+) [RHEA:24152]
  sulfate + ATP + H(+) = adenosine 5'-phosphosulfate + diphosphate [RHEA:18133]
